# Phosphatidylinositol signaling system - Lutra lutra (Eurasian river otter)
KEGG pathway llv04070
Organism: Lutra lutra (Eurasian river otter) (Eukaryotes > Animals > Mammals > Carnivora)
The steps and any description are KEGG's general ones. This genome's genes are matched to them by orthology.
Class: Environmental Information Processing > Signal transduction

Reactions
  1D-myo-Inositol 3-phosphate => myo-Inositol. 1D-myo-Inositol 3-phosphate + H2O <=> myo-Inositol + Orthophosphate (R01187, EC 3.1.3.25). Catalysed by myo-inositol-1(or 4)-monophosphatase: IMPA2 (125082360), IMPA1 (125098402).
  myo-Inositol + CDP-diacylglycerol => 1-Phosphatidyl-D-myo-inositol. CDP-diacylglycerol + myo-Inositol <=> CMP + 1-Phosphatidyl-D-myo-inositol (R01802, EC 2.7.8.11). Catalysed by CDP-diacylglycerol--inositol 3-phosphatidyltransferase: CDIPT (125090345).
  1-Phosphatidyl-D-myo-inositol => 1,2-Diacyl-sn-glycerol + Inositol 1-phosphate. 1-Phosphatidyl-D-myo-inositol + H2O <=> Inositol 1-phosphate + 1,2-Diacyl-sn-glycerol (R03332, EC 3.1.4.11). Catalysed by phosphatidylinositol phospholipase C, gamma-1: PLCG1 (125109927); phosphatidylinositol phospholipase C, delta: PLCD3 (125087315), PLCD4 (125095098), PLCD1 (125106507); phosphatidylinositol phospholipase C, beta: PLCB2 (125105190), PLCB1 (125108695), PLCB4 (125108926), PLCB3 (125110237); phosphatidylinositol phospholipase C, gamma-2: PLCG2 (125089755); phosphatidylinositol phospholipase C, epsilon: PLCE1 (125084562); phosphatidylinositol phospholipase C, zeta: PLCZ1 (125106005).
  Inositol 1-phosphate => myo-Inositol. Inositol 1-phosphate + H2O <=> myo-Inositol + Orthophosphate (R01185, EC 3.1.3.25). Catalysed by myo-inositol-1(or 4)-monophosphatase: IMPA2, IMPA1.
  1,2-Diacyl-sn-glycerol => Phosphatidate. ATP + 1,2-Diacyl-sn-glycerol <=> ADP + Phosphatidate (R02240, EC 2.7.1.107). Catalysed by diacylglycerol kinase (ATP): DGKZ (125078316), DGKI (125081143), DGKB (125081149), DGKE (125086615), DGKK (125091497), DGKQ (125093442), DGKH (125094639), DGKD (125095231), DGKG (125101820), DGKA (125106525).
  Phosphatidate => CDP-diacylglycerol. CTP + Phosphatidate <=> Diphosphate + CDP-diacylglycerol (R01799, EC 2.7.7.41). Catalysed by phosphatidate cytidylyltransferase: CDS1 (125093131), CDS2 (125108354).
  1-Phosphatidyl-D-myo-inositol => 1-Phosphatidyl-1D-myo-inositol 4-phosphate. ATP + 1-Phosphatidyl-D-myo-inositol <=> ADP + 1-Phosphatidyl-1D-myo-inositol 4-phosphate (R03361, EC 2.7.1.67). Catalysed by phosphatidylinositol 4-kinase A: PI4KA (125082543); phosphatidylinositol 4-kinase type 2: PI4K2A (125084922), PI4K2B (125093597); phosphatidylinositol 4-kinase B: PI4KB (125097216).
  1-Phosphatidyl-1D-myo-inositol 4-phosphate => 1-Phosphatidyl-D-myo-inositol 4,5-bisphosphate. ATP + 1-Phosphatidyl-1D-myo-inositol 4-phosphate <=> ADP + 1-Phosphatidyl-D-myo-inositol 4,5-bisphosphate (R03469, EC 2.7.1.68). Catalysed by 1-phosphatidylinositol-4-phosphate 5-kinase: PIP5K1B (125084047), PIP5K1A (125097437).
  1-Phosphatidyl-D-myo-inositol 4,5-bisphosphate => D-myo-Inositol 1,4,5-trisphosphate + 1,2-Diacyl-sn-glycerol. 1-Phosphatidyl-D-myo-inositol 4,5-bisphosphate + H2O <=> D-myo-Inositol 1,4,5-trisphosphate + 1,2-Diacyl-sn-glycerol (R03435, EC 3.1.4.11). Catalysed by phosphatidylinositol phospholipase C, gamma-1: PLCG1; phosphatidylinositol phospholipase C, delta: PLCD3, PLCD4, PLCD1; phosphatidylinositol phospholipase C, beta: PLCB2, PLCB1, PLCB4, PLCB3; phosphatidylinositol phospholipase C, gamma-2: PLCG2; phosphatidylinositol phospholipase C, epsilon: PLCE1; phosphatidylinositol phospholipase C, zeta: PLCZ1.
  D-myo-Inositol 1,4,5-trisphosphate => 1D-myo-Inositol 1,4-bisphosphate. D-myo-Inositol 1,4,5-trisphosphate + H2O <=> 1D-myo-Inositol 1,4-bisphosphate + Orthophosphate (R03394, EC 3.1.3.56). Catalysed by inositol polyphosphate 5-phosphatase INPP5A: INPP5A (125084898).
  1D-myo-Inositol 1,4-bisphosphate => myo-Inositol 4-phosphate. 1D-myo-Inositol 1,3,4-trisphosphate + H2O <=> D-myo-Inositol 3,4-bisphosphate + Orthophosphate (R03427, EC 3.1.3.57). Catalysed by inositol polyphosphate 1-phosphatase: INPP1 (125094908).
  myo-Inositol 4-phosphate => myo-Inositol. myo-Inositol 4-phosphate + H2O <=> myo-Inositol + Orthophosphate (R01186, EC 3.1.3.25). Catalysed by myo-inositol-1(or 4)-monophosphatase: IMPA2, IMPA1.
  D-myo-Inositol 1,4,5-trisphosphate => 1D-myo-Inositol 1,3,4,5-tetrakisphosphate. ATP + D-myo-Inositol 1,4,5-trisphosphate <=> ADP + 1D-myo-Inositol 1,3,4,5-tetrakisphosphate (R03433, EC 2.7.1.127). Catalysed by 1D-myo-inositol-triphosphate 3-kinase: ITPKB (125085467), ITPKC (125089590), ITPKA (125105486).
  1D-myo-Inositol 1,3,4,5-tetrakisphosphate => 1D-myo-Inositol 1,3,4-trisphosphate. 1D-myo-Inositol 1,3,4,5-tetrakisphosphate + H2O <=> 1D-myo-Inositol 1,3,4-trisphosphate + Orthophosphate (R03430, EC 3.1.3.56). Catalysed by inositol polyphosphate 5-phosphatase INPP5A: INPP5A.
  1D-myo-Inositol 1,3,4-trisphosphate => D-myo-Inositol 3,4-bisphosphate. 1D-myo-Inositol 1,4-bisphosphate + H2O <=> myo-Inositol 4-phosphate + Orthophosphate (R03393, EC 3.1.3.57). Catalysed by inositol polyphosphate 1-phosphatase: INPP1.
  1D-myo-Inositol 1,3,4-trisphosphate => 1D-myo-Inositol 1,3,4,6-tetrakisphosphate. ATP + 1D-myo-Inositol 1,3,4-trisphosphate <=> ADP + 1D-myo-Inositol 1,3,4,6-tetrakisphosphate (R03429, EC 2.7.1.159). Catalysed by inositol-1,3,4-trisphosphate 5/6-kinase / inositol-tetrakisphosphate 1-kinase: ITPK1 (125104278).
  1D-myo-Inositol 1,3,4,6-tetrakisphosphate => 1D-myo-Inositol 1,3,4,5,6-pentakisphosphate. ATP + 1D-myo-Inositol 1,3,4,6-tetrakisphosphate <=> ADP + 1D-myo-Inositol 1,3,4,5,6-pentakisphosphate (R03478, EC 2.7.1.140). Catalysed by inositol-polyphosphate multikinase: IPMK (125084479).
  1D-myo-Inositol 1,3,4,5,6-pentakisphosphate => Phytic acid. Phytic acid + ADP <=> 1D-myo-Inositol 1,3,4,5,6-pentakisphosphate + ATP (R05202, EC 2.7.1.158). Catalysed by inositol-pentakisphosphate 2-kinase: IPPK (125084003).
  Phytic acid => 1-Diphosinositol pentakisphosphate. ATP + Phytic acid <=> ADP + 1-Diphosinositol pentakisphosphate (R05799, EC 2.7.4.24). Catalysed by inositol-hexakisphosphate/diphosphoinositol-pentakisphosphate 1-kinase: PPIP5K2 (125099838), PPIP5K1 (125103834).
  1-Diphosinositol pentakisphosphate => 1D-myo-Inositol 1,5-bis(diphosphate) 2,3,4,6-tetrakisphosphate. ATP + 1-Diphosinositol pentakisphosphate <=> ADP + 1D-myo-Inositol 1,5-bis(diphosphate) 2,3,4,6-tetrakisphosphate (R10548, EC 2.7.4.21). Catalysed by inositol-hexakisphosphate 5-kinase: IP6K1 (125080075), IP6K2 (125080568), IP6K3 (125103124).
  Phytic acid => 5-PP-InsP5. ATP + Phytic acid <=> ADP + 5-PP-InsP5 (R09087, EC 2.7.4.21). Catalysed by inositol-hexakisphosphate 5-kinase: IP6K1, IP6K2, IP6K3.
  5-PP-InsP5 => 1D-myo-Inositol 1,5-bis(diphosphate) 2,3,4,6-tetrakisphosphate. ATP + 5-PP-InsP5 <=> ADP + 1D-myo-Inositol 1,5-bis(diphosphate) 2,3,4,6-tetrakisphosphate (R08964, EC 2.7.4.24). Catalysed by inositol-hexakisphosphate/diphosphoinositol-pentakisphosphate 1-kinase: PPIP5K2, PPIP5K1.
  1D-myo-Inositol 1,3,4-trisphosphate => D-myo-Inositol 1,3-bisphosphate. 1D-myo-Inositol 1,3,4-trisphosphate + H2O <=> D-myo-Inositol 1,3-bisphosphate + Orthophosphate (R10950, EC 3.1.3.66). Catalysed by inositol polyphosphate-4-phosphatase: INPP4B (125093429), INPP4A (125108758).
  D-myo-Inositol 1,3-bisphosphate => Inositol 1-phosphate. D-myo-Inositol 1,3-bisphosphate + H2O <=> Inositol 1-phosphate + Orthophosphate (R03330, EC 3.1.3.64). Catalysed by myotubularin: MTM1 (125091823).
  1D-myo-Inositol 1,3,4,5-tetrakisphosphate => 1D-myo-Inositol 1,3,4,5,6-pentakisphosphate. ATP + 1D-myo-Inositol 1,3,4,5-tetrakisphosphate <=> ADP + 1D-myo-Inositol 1,3,4,5,6-pentakisphosphate (R10953, EC 2.7.1.151). Catalysed by inositol-polyphosphate multikinase: IPMK.
  D-myo-Inositol 1,4,5-trisphosphate => 1D-myo-Inositol 1,4,5,6-tetrakisphosphate. ATP + D-myo-Inositol 1,4,5-trisphosphate <=> ADP + 1D-myo-Inositol 1,4,5,6-tetrakisphosphate (R05800, EC 2.7.1.151). Catalysed by inositol-polyphosphate multikinase: IPMK.
  1D-myo-Inositol 1,4,5,6-tetrakisphosphate => 1D-myo-Inositol 1,3,4,5,6-pentakisphosphate. ATP + 1D-myo-Inositol 1,4,5,6-tetrakisphosphate <=> ADP + 1D-myo-Inositol 1,3,4,5,6-pentakisphosphate (R05801, EC 2.7.1.151). Catalysed by inositol-polyphosphate multikinase: IPMK.
  1-Phosphatidyl-D-myo-inositol 4,5-bisphosphate => 1-Phosphatidyl-1D-myo-inositol 4-phosphate. 1-Phosphatidyl-D-myo-inositol 4,5-bisphosphate + H2O <=> 1-Phosphatidyl-1D-myo-inositol 4-phosphate + Orthophosphate (R04404, EC 3.1.3.36). Catalysed by inositol polyphosphate 5-phosphatase INPP5B/F: OCRL (125091897), INPP5B (125098796); inositol polyphosphate 5-phosphatase INPP5E: INPP5E (125082908); synaptojanin: SYNJ1 (125095060), SYNJ2 (125102141).
  1-Phosphatidyl-1D-myo-inositol 4-phosphate => 1-Phosphatidyl-1D-myo-inositol 3,4-bisphosphate. ATP + 1-Phosphatidyl-1D-myo-inositol 4-phosphate <=> ADP + 1-Phosphatidyl-1D-myo-inositol 3,4-bisphosphate (R05795, EC 2.7.1.154). Catalysed by phosphatidylinositol-4-phosphate 3-kinase: PIK3C2A (125078209), PIK3C2B (125085640), PIK3C2G (125106718); phosphoinositide-3-kinase regulatory subunit alpha/beta/delta: PIK3R2 (125082268), PIK3R3 (125097558), PIK3R1 (125099801).
  1-Phosphatidyl-1D-myo-inositol 3,4-bisphosphate => 1-Phosphatidyl-1D-myo-inositol 3-phosphate. D-myo-Inositol 3,4-bisphosphate + H2O <=> 1D-myo-Inositol 3-phosphate + Orthophosphate (R04372, EC 3.1.3.66). Catalysed by inositol polyphosphate-4-phosphatase: INPP4B, INPP4A.
  1-Phosphatidyl-1D-myo-inositol 3-phosphate => 1-Phosphatidyl-D-myo-inositol. 1-Phosphatidyl-1D-myo-inositol 3-phosphate + H2O <=> 1-Phosphatidyl-D-myo-inositol + Orthophosphate (R03363, EC 3.1.3.64, 3.1.3.67). Catalysed by myotubularin: MTM1; phosphatidylinositol-3,4,5-trisphosphate 3-phosphatase and dual-specificity protein phosphatase PTEN: PTEN (125084450).
  1-Phosphatidyl-D-myo-inositol => 1-Phosphatidyl-1D-myo-inositol 3-phosphate. ATP + 1-Phosphatidyl-D-myo-inositol <=> ADP + 1-Phosphatidyl-1D-myo-inositol 3-phosphate (R03362, EC 2.7.1.137, 2.7.1.154). Catalysed by phosphatidylinositol 3-kinase: PIK3C3 (125082224); phosphatidylinositol-4-phosphate 3-kinase: PIK3C2A, PIK3C2B, PIK3C2G; phosphoinositide-3-kinase regulatory subunit alpha/beta/delta: PIK3R2, PIK3R3, PIK3R1.
  1-Phosphatidyl-1D-myo-inositol 3-phosphate => 1-Phosphatidyl-1D-myo-inositol 3,5-bisphosphate. ATP + 1-Phosphatidyl-1D-myo-inositol 3-phosphate <=> ADP + 1-Phosphatidyl-1D-myo-inositol 3,5-bisphosphate (R05802, EC 2.7.1.150). Catalysed by 1-phosphatidylinositol-3-phosphate 5-kinase: PIKFYVE (125095043).
  1-Phosphatidyl-1D-myo-inositol 3,5-bisphosphate => 1-Phosphatidyl-1D-myo-inositol 5-phosphate. 1-Phosphatidyl-1D-myo-inositol 3,5-bisphosphate + H2O <=> 1-Phosphatidyl-1D-myo-inositol 5-phosphate + Orthophosphate (R10928, EC 3.1.3.95). Catalysed by myotubularin: MTM1; myotubularin-related protein 1/2: MTMR2 (125078846), MTMR1 (125091822); myotubularin-related protein 3/4: MTMR3 (125082591), MTMR4 (125087044); myotubularin-related protein 6/7/8: MTMR7 (125091943), MTMR6 (125096196); myotubularin-related protein 14: MTMR14 (125109056).
  1-Phosphatidyl-1D-myo-inositol 5-phosphate => 1-Phosphatidyl-D-myo-inositol 4,5-bisphosphate. ATP + 1-Phosphatidyl-1D-myo-inositol 5-phosphate <=> ADP + 1-Phosphatidyl-D-myo-inositol 4,5-bisphosphate (R05803, EC 2.7.1.149). Catalysed by 1-phosphatidylinositol-5-phosphate 4-kinase: PIP4K2B (125086951), PIP4K2C (125106164), PIP4K2A (125106483).
  1-Phosphatidyl-D-myo-inositol 4,5-bisphosphate => Phosphatidylinositol-3,4,5-trisphosphate. ATP + 1-Phosphatidyl-D-myo-inositol 4,5-bisphosphate <=> ADP + Phosphatidylinositol-3,4,5-trisphosphate (R04545, EC 2.7.1.153). Catalysed by phosphatidylinositol-4,5-bisphosphate 3-kinase catalytic subunit alpha/beta/delta: PIK3CD (125096824), PIK3CA (125100627), PIK3CB (125103868); phosphoinositide-3-kinase regulatory subunit alpha/beta/delta: PIK3R2, PIK3R3, PIK3R1.
  Phosphatidylinositol-3,4,5-trisphosphate => 1-Phosphatidyl-D-myo-inositol 4,5-bisphosphate. Phosphatidylinositol-3,4,5-trisphosphate + H2O <=> 1-Phosphatidyl-D-myo-inositol 4,5-bisphosphate + Orthophosphate (R04513, EC 3.1.3.67). Catalysed by phosphatidylinositol-3,4,5-trisphosphate 3-phosphatase and dual-specificity protein phosphatase PTEN: PTEN.
  1-Phosphatidyl-D-myo-inositol 4,5-bisphosphate => 1-Phosphatidyl-1D-myo-inositol 5-phosphate. 1-Phosphatidyl-D-myo-inositol 4,5-bisphosphate + H2O <=> 1-Phosphatidyl-1D-myo-inositol 5-phosphate + Orthophosphate (R08981, EC 3.1.3.78). Catalysed by phosphatidylinositol-4,5-bisphosphate 4-phosphatase: PIP4P2 (125098925), PIP4P1 (125103918).
  Phosphatidylinositol-3,4,5-trisphosphate => 1-Phosphatidyl-1D-myo-inositol 3,4-bisphosphate. Phosphatidylinositol-3,4,5-trisphosphate + H2O <=> 1-Phosphatidyl-1D-myo-inositol 3,4-bisphosphate + Orthophosphate (R09827, EC 3.1.3.36, 3.1.3.86). Catalysed by inositol polyphosphate 5-phosphatase INPP5B/F: OCRL, INPP5B; phosphatidylinositol-3,4,5-trisphosphate 5-phosphatase 1: INPP5D (125095226); phosphatidylinositol-3,4,5-trisphosphate 5-phosphatase 2: INPPL1 (125078936); inositol polyphosphate 5-phosphatase INPP5E: INPP5E; synaptojanin: SYNJ1, SYNJ2.
  1-Phosphatidyl-1D-myo-inositol 3,4-bisphosphate => 1-Phosphatidyl-1D-myo-inositol 4-phosphate. 1-Phosphatidyl-1D-myo-inositol 3,4-bisphosphate + H2O <=> 1-Phosphatidyl-1D-myo-inositol 4-phosphate + Orthophosphate (R06875, EC 3.1.3.64). Catalysed by myotubularin: MTM1.
  1-Phosphatidyl-1D-myo-inositol 4-phosphate => 1,2-Diacyl-sn-glycerol + 1D-myo-Inositol 1,4-bisphosphate. 1-Phosphatidyl-1D-myo-inositol 4-phosphate + H2O <=> 1D-myo-Inositol 1,4-bisphosphate + 1,2-Diacyl-sn-glycerol (R10952, EC 3.1.4.11). Catalysed by phosphatidylinositol phospholipase C, gamma-1: PLCG1; phosphatidylinositol phospholipase C, delta: PLCD3, PLCD4, PLCD1; phosphatidylinositol phospholipase C, beta: PLCB2, PLCB1, PLCB4, PLCB3; phosphatidylinositol phospholipase C, gamma-2: PLCG2; phosphatidylinositol phospholipase C, epsilon: PLCE1; phosphatidylinositol phospholipase C, zeta: PLCZ1.
  1-Phosphatidyl-1D-myo-inositol 4-phosphate => 1-Phosphatidyl-D-myo-inositol. 1-Phosphatidyl-1D-myo-inositol 4-phosphate + H2O <=> 1-Phosphatidyl-D-myo-inositol + Orthophosphate (R11680, EC 3.1.3.-). Catalysed by phosphatidylinositol 4-phosphatase: SACM1L (125081355); phosphatidylinositol 4-phosphatase: INPP5F (125085250).
  1-Phosphatidyl-D-myo-inositol => 1-Phosphatidyl-1D-myo-inositol 5-phosphate. ATP + 1-Phosphatidyl-D-myo-inositol <=> ADP + 1-Phosphatidyl-1D-myo-inositol 5-phosphate (R10951, EC 2.7.1.150). Catalysed by 1-phosphatidylinositol-3-phosphate 5-kinase: PIKFYVE.

Other genes on the map
  PRKCA (125087644): protein kinase C alpha type isoform X1 [K02677; EC 2.7.11.13]
  PRKCG (125089171): protein kinase C gamma type [K19663; EC 2.7.11.13]
  CALM3 (125089454): calmodulin-1 [K02183]
  PRKCB (125090366): protein kinase C beta type [K19662; EC 2.7.11.13]
  125092830: calmodulin-1 [K02183]
  CALML6 (125097034): calmodulin-like protein 6 [K02183]
  125097532: calmodulin-1-like [K02183]
  BPNT2 (125097834): Golgi-resident adenosine 3',5'-bisphosphate 3'-phosphatase [K15759; EC 3.1.3.7]
  125099896: calmodulin-1-like [K02183]
  ITPR3 (125103123): inositol 1,4,5-trisphosphate receptor type 3 isoform X1 [K04960]
  CALML4 (125104272): calmodulin-like protein 4 isoform X1 [K02183]
  CALM1 (125104293): calmodulin-1 [K02183]
  ITPR2 (125107116): inositol 1,4,5-triphosphate receptor type 2 [K04959]
  125107709: calmodulin-like protein 3 [K02183]
  CALM2 (125109105): calmodulin-1 [K02183]
  ITPR1 (125109360): inositol 1,4,5-trisphosphate receptor type 1 isoform X1 [K04958]

Compounds on the reference map, across all species
Calcium cation; myo-Inositol; CDP-diacylglycerol; Phosphatidate; 1,2-Diacyl-sn-glycerol; Inositol 1-phosphate; 1-Phosphatidyl-D-myo-inositol; Phytic acid; 1D-myo-Inositol 1,4-bisphosphate; 1D-myo-Inositol 1,3,4-trisphosphate; D-myo-Inositol 1,4,5-trisphosphate; 1D-myo-Inositol 1,3,4,5-tetrakisphosphate; 1-Phosphatidyl-1D-myo-inositol 4-phosphate; 1D-myo-Inositol 1,3,4,5,6-pentakisphosphate; myo-Inositol 4-phosphate; 1D-myo-Inositol 3-phosphate; D-myo-Inositol 1,3-bisphosphate; D-myo-Inositol 3,4-bisphosphate; 1D-myo-Inositol 1,3,4,6-tetrakisphosphate; 1-Phosphatidyl-1D-myo-inositol 3-phosphate; 1-Phosphatidyl-D-myo-inositol 4,5-bisphosphate; Phosphatidylinositol-3,4,5-trisphosphate; 1-Diphosinositol pentakisphosphate; 5-PP-InsP5; 1-Phosphatidyl-1D-myo-inositol 3,4-bisphosphate; 1D-myo-Inositol 1,4,5,6-tetrakisphosphate; 1-Phosphatidyl-1D-myo-inositol 3,5-bisphosphate; 1-Phosphatidyl-1D-myo-inositol 5-phosphate; 1D-myo-Inositol 1,5-bis(diphosphate) 2,3,4,6-tetrakisphosphate

Related pathways
  Calcium signaling pathway; Endocytosis; PI3K-Akt signaling pathway; Focal adhesion
